Kaladp0087s0163 targets (part 1 of 2)
Kalanchoe laxiflora, PlantRegMap

Method: promoter scan with the factor's binding motif, no further support

Genes with the motif in their promoter (3059):
Kaladp0001s0005, Kaladp0001s0021, Kaladp0001s0023, Kaladp0001s0024, Kaladp0001s0034, Kaladp0001s0035, Kaladp0001s0082, Kaladp0001s0085, Kaladp0001s0086, Kaladp0001s0100, Kaladp0001s0112, Kaladp0001s0116, Kaladp0001s0174, Kaladp0001s0175, Kaladp0001s0184, Kaladp0001s0196, Kaladp0001s0198, Kaladp0001s0201, Kaladp0001s0205, Kaladp0001s0210, Kaladp0001s0212, Kaladp0001s0213, Kaladp0001s0217, Kaladp0001s0218, Kaladp0001s0225,
Kaladp0001s0229, Kaladp0001s0230, Kaladp0001s0231, Kaladp0001s0269, Kaladp0001s0277, Kaladp0001s0298, Kaladp0001s0302, Kaladp0001s0314, Kaladp0001s0323, Kaladp0001s0326, Kaladp0001s0330, Kaladp0002s0027, Kaladp0002s0030, Kaladp0002s0044, Kaladp0002s0045, Kaladp0002s0046, Kaladp0002s0072, Kaladp0002s0073, Kaladp0002s0077, Kaladp0002s0079, Kaladp0002s0093, Kaladp0002s0104, Kaladp0002s0108, Kaladp0002s0109, Kaladp0003s0007,
Kaladp0003s0014, Kaladp0003s0021, Kaladp0003s0045, Kaladp0003s0046, Kaladp0003s0051, Kaladp0003s0065, Kaladp0003s0071, Kaladp0003s0098, Kaladp0003s0100, Kaladp0003s0113, Kaladp0003s0114, Kaladp0003s0120, Kaladp0003s0122, Kaladp0003s0128, Kaladp0003s0140, Kaladp0003s0151, Kaladp0003s0161, Kaladp0003s0165, Kaladp0004s0007, Kaladp0004s0009, Kaladp0004s0023, Kaladp0005s0003, Kaladp0005s0027, Kaladp0005s0039, Kaladp0005s0042,
Kaladp0005s0059, Kaladp0005s0062, Kaladp0005s0068, Kaladp0005s0069, Kaladp0006s0003, Kaladp0006s0005, Kaladp0006s0015, Kaladp0006s0034, Kaladp0006s0039, Kaladp0006s0048, Kaladp0006s0087, Kaladp0006s0107, Kaladp0007s0001, Kaladp0007s0033, Kaladp0007s0034, Kaladp0007s0047, Kaladp0007s0048, Kaladp0007s0051, Kaladp0007s0053, Kaladp0007s0059, Kaladp0007s0066, Kaladp0008s0001, Kaladp0008s0042, Kaladp0008s0047, Kaladp0008s0098,
Kaladp0008s0117, Kaladp0008s0118, Kaladp0008s0122, Kaladp0008s0123, Kaladp0008s0126, Kaladp0008s0134, Kaladp0008s0138, Kaladp0008s0149, Kaladp0008s0164, Kaladp0008s0166, Kaladp0008s0207, Kaladp0008s0221, Kaladp0008s0236, Kaladp0008s0254, Kaladp0008s0255, Kaladp0008s0258, Kaladp0008s0274, Kaladp0008s0295, Kaladp0008s0296, Kaladp0008s0299, Kaladp0008s0307, Kaladp0008s0336, Kaladp0008s0342, Kaladp0008s0397, Kaladp0008s0400,
Kaladp0008s0402, Kaladp0008s0403, Kaladp0008s0407, Kaladp0008s0422, Kaladp0008s0424, Kaladp0008s0425, Kaladp0008s0432, Kaladp0008s0452, Kaladp0008s0456, Kaladp0008s0461, Kaladp0008s0464, Kaladp0008s0478, Kaladp0008s0495, Kaladp0008s0507, Kaladp0008s0508, Kaladp0008s0509, Kaladp0008s0518, Kaladp0008s0528, Kaladp0008s0529, Kaladp0008s0537, Kaladp0008s0538, Kaladp0008s0539, Kaladp0008s0540, Kaladp0008s0545, Kaladp0008s0550,
Kaladp0008s0553, Kaladp0008s0554, Kaladp0008s0566, Kaladp0008s0587, Kaladp0008s0658, Kaladp0008s0660, Kaladp0008s0667, Kaladp0008s0668, Kaladp0008s0679, Kaladp0008s0707, Kaladp0008s0732, Kaladp0008s0734, Kaladp0008s0735, Kaladp0008s0737, Kaladp0008s0755, Kaladp0008s0758, Kaladp0008s0763, Kaladp0008s0785, Kaladp0008s0786, Kaladp0008s0787, Kaladp0008s0794, Kaladp0008s0804, Kaladp0008s0847, Kaladp0008s0848, Kaladp0008s0849,
Kaladp0008s0854, Kaladp0008s0860, Kaladp0008s0882, Kaladp0008s0892, Kaladp0008s0893, Kaladp0008s0902, Kaladp0008s0908, Kaladp0009s0007, Kaladp0009s0008, Kaladp0009s0019, Kaladp0009s0022, Kaladp0009s0023, Kaladp0009s0029, Kaladp0009s0033, Kaladp0009s0035, Kaladp0009s0043, Kaladp0009s0047, Kaladp0009s0061, Kaladp0009s0069, Kaladp0010s0002, Kaladp0010s0017, Kaladp0010s0021, Kaladp0010s0023, Kaladp0010s0024, Kaladp0010s0027,
Kaladp0010s0033, Kaladp0010s0041, Kaladp0010s0042, Kaladp0010s0055, Kaladp0010s0057, Kaladp0010s0058, Kaladp0010s0065, Kaladp0010s0082, Kaladp0010s0085, Kaladp0010s0093, Kaladp0010s0105, Kaladp0010s0109, Kaladp0010s0121, Kaladp0010s0149, Kaladp0010s0150, Kaladp0010s0162, Kaladp0010s0166, Kaladp0010s0167, Kaladp0010s0168, Kaladp0010s0169, Kaladp0010s0170, Kaladp0010s0171, Kaladp0010s0178, Kaladp0010s0179, Kaladp0010s0180,
Kaladp0010s0182, Kaladp0010s0184, Kaladp0010s0186, Kaladp0010s0202, Kaladp0010s0203, Kaladp0010s0212, Kaladp0011s0001, Kaladp0011s0004, Kaladp0011s0014, Kaladp0011s0015, Kaladp0011s0024, Kaladp0011s0054, Kaladp0011s0062, Kaladp0011s0065, Kaladp0011s0066, Kaladp0011s0067, Kaladp0011s0074, Kaladp0011s0085, Kaladp0011s0115, Kaladp0011s0118, Kaladp0011s0121, Kaladp0011s0126, Kaladp0011s0128, Kaladp0011s0131, Kaladp0011s0142,
Kaladp0011s0147, Kaladp0011s0163, Kaladp0011s0164, Kaladp0011s0165, Kaladp0011s0169, Kaladp0011s0170, Kaladp0011s0177, Kaladp0011s0178, Kaladp0011s0189, Kaladp0011s0206, Kaladp0011s0231, Kaladp0011s0236, Kaladp0011s0253, Kaladp0011s0263, Kaladp0011s0267, Kaladp0011s0289, Kaladp0011s0319, Kaladp0011s0331, Kaladp0011s0339, Kaladp0011s0342, Kaladp0011s0349, Kaladp0011s0353, Kaladp0011s0354, Kaladp0011s0362, Kaladp0011s0364,
Kaladp0011s0369, Kaladp0011s0376, Kaladp0011s0394, Kaladp0011s0404, Kaladp0011s0410, Kaladp0011s0424, Kaladp0011s0433, Kaladp0011s0435, Kaladp0011s0437, Kaladp0011s0445, Kaladp0011s0447, Kaladp0011s0504, Kaladp0011s0505, Kaladp0011s0521, Kaladp0011s0522, Kaladp0011s0572, Kaladp0011s0588, Kaladp0011s0605, Kaladp0011s0612, Kaladp0011s0642, Kaladp0011s0651, Kaladp0011s0669, Kaladp0011s0672, Kaladp0011s0683, Kaladp0011s0692,
Kaladp0011s0783, Kaladp0011s0797, Kaladp0011s0798, Kaladp0011s0810, Kaladp0011s0814, Kaladp0011s0834, Kaladp0011s0835, Kaladp0011s0839, Kaladp0011s0843, Kaladp0011s0849, Kaladp0011s0856, Kaladp0011s0858, Kaladp0011s0862, Kaladp0011s0868, Kaladp0011s0871, Kaladp0011s0872, Kaladp0011s0915, Kaladp0011s0920, Kaladp0011s0921, Kaladp0011s0927, Kaladp0011s0936, Kaladp0011s0958, Kaladp0011s0986, Kaladp0011s0987, Kaladp0011s0991,
Kaladp0011s1031, Kaladp0011s1036, Kaladp0011s1049, Kaladp0011s1059, Kaladp0011s1066, Kaladp0011s1071, Kaladp0011s1073, Kaladp0011s1074, Kaladp0011s1082, Kaladp0011s1098, Kaladp0011s1112, Kaladp0011s1131, Kaladp0011s1153, Kaladp0011s1154, Kaladp0011s1166, Kaladp0011s1167, Kaladp0011s1176, Kaladp0011s1181, Kaladp0011s1185, Kaladp0011s1189, Kaladp0011s1191, Kaladp0011s1195, Kaladp0011s1216, Kaladp0011s1230, Kaladp0011s1243,
Kaladp0011s1258, Kaladp0011s1287, Kaladp0011s1294, Kaladp0011s1299, Kaladp0011s1353, Kaladp0011s1361, Kaladp0011s1367, Kaladp0012s0012, Kaladp0012s0015, Kaladp0012s0022, Kaladp0012s0025, Kaladp0012s0031, Kaladp0012s0040, Kaladp0012s0054, Kaladp0012s0056, Kaladp0012s0062, Kaladp0012s0063, Kaladp0012s0064, Kaladp0012s0079, Kaladp0012s0080, Kaladp0012s0082, Kaladp0012s0093, Kaladp0012s0100, Kaladp0012s0111, Kaladp0013s0003,
Kaladp0013s0004, Kaladp0013s0021, Kaladp0013s0030, Kaladp0014s0005, Kaladp0014s0006, Kaladp0014s0008, Kaladp0014s0019, Kaladp0014s0029, Kaladp0014s0034, Kaladp0014s0038, Kaladp0015s0005, Kaladp0015s0030, Kaladp0015s0031, Kaladp0015s0067, Kaladp0015s0070, Kaladp0015s0094, Kaladp0015s0105, Kaladp0015s0116, Kaladp0015s0141, Kaladp0015s0144, Kaladp0015s0146, Kaladp0015s0148, Kaladp0015s0150, Kaladp0015s0151, Kaladp0015s0164,
Kaladp0015s0186, Kaladp0015s0193, Kaladp0015s0196, Kaladp0015s0213, Kaladp0015s0214, Kaladp0015s0216, Kaladp0015s0224, Kaladp0016s0014, Kaladp0016s0021, Kaladp0016s0027, Kaladp0016s0034, Kaladp0016s0041, Kaladp0016s0049, Kaladp0016s0050, Kaladp0016s0064, Kaladp0016s0066, Kaladp0016s0074, Kaladp0016s0099, Kaladp0016s0112, Kaladp0016s0115, Kaladp0016s0131, Kaladp0016s0149, Kaladp0016s0155, Kaladp0016s0160, Kaladp0016s0169,
Kaladp0016s0171, Kaladp0016s0174, Kaladp0016s0175, Kaladp0016s0184, Kaladp0016s0187, Kaladp0016s0190, Kaladp0016s0191, Kaladp0016s0192, Kaladp0016s0197, Kaladp0016s0205, Kaladp0016s0224, Kaladp0016s0225, Kaladp0016s0232, Kaladp0016s0241, Kaladp0016s0251, Kaladp0016s0287, Kaladp0016s0293, Kaladp0016s0297, Kaladp0016s0330, Kaladp0016s0333, Kaladp0016s0339, Kaladp0016s0340, Kaladp0016s0343, Kaladp0016s0348, Kaladp0016s0349,
Kaladp0016s0394, Kaladp0016s0399, Kaladp0017s0009, Kaladp0017s0019, Kaladp0018s0005, Kaladp0018s0017, Kaladp0018s0019, Kaladp0018s0020, Kaladp0018s0027, Kaladp0018s0034, Kaladp0018s0041, Kaladp0018s0046, Kaladp0018s0049, Kaladp0018s0069, Kaladp0018s0080, Kaladp0018s0085, Kaladp0018s0097, Kaladp0018s0104, Kaladp0018s0108, Kaladp0018s0115, Kaladp0018s0118, Kaladp0018s0129, Kaladp0018s0141, Kaladp0018s0153, Kaladp0018s0154,
Kaladp0018s0158, Kaladp0018s0170, Kaladp0018s0178, Kaladp0018s0181, Kaladp0018s0182, Kaladp0018s0184, Kaladp0018s0191, Kaladp0018s0192, Kaladp0018s0193, Kaladp0018s0200, Kaladp0018s0207, Kaladp0018s0212, Kaladp0018s0242, Kaladp0018s0248, Kaladp0018s0249, Kaladp0018s0255, Kaladp0018s0259, Kaladp0018s0294, Kaladp0018s0299, Kaladp0018s0317, Kaladp0019s0005, Kaladp0019s0069, Kaladp0019s0078, Kaladp0019s0081, Kaladp0019s0129,
Kaladp0019s0132, Kaladp0020s0017, Kaladp0020s0018, Kaladp0020s0025, Kaladp0020s0045, Kaladp0020s0073, Kaladp0020s0078, Kaladp0020s0128, Kaladp0020s0140, Kaladp0020s0143, Kaladp0020s0150, Kaladp0020s0160, Kaladp0020s0195, Kaladp0020s0222, Kaladp0020s0225, Kaladp0020s0228, Kaladp0021s0005, Kaladp0021s0048, Kaladp0021s0058, Kaladp0021s0059, Kaladp0021s0070, Kaladp0021s0087, Kaladp0021s0091, Kaladp0021s0106, Kaladp0022s0007,
Kaladp0022s0018, Kaladp0022s0019, Kaladp0022s0021, Kaladp0022s0034, Kaladp0022s0052, Kaladp0022s0066, Kaladp0022s0086, Kaladp0022s0092, Kaladp0022s0093, Kaladp0022s0094, Kaladp0022s0102, Kaladp0022s0106, Kaladp0022s0110, Kaladp0022s0115, Kaladp0022s0131, Kaladp0022s0132, Kaladp0022s0144, Kaladp0022s0146, Kaladp0022s0151, Kaladp0022s0167, Kaladp0022s0176, Kaladp0022s0188, Kaladp0022s0193, Kaladp0022s0217, Kaladp0022s0230,
Kaladp0022s0247, Kaladp0023s0035, Kaladp0023s0049, Kaladp0023s0067, Kaladp0023s0072, Kaladp0023s0085, Kaladp0023s0088, Kaladp0024s0012, Kaladp0024s0014, Kaladp0024s0017, Kaladp0024s0018, Kaladp0024s0025, Kaladp0024s0057, Kaladp0024s0060, Kaladp0024s0066, Kaladp0024s0069, Kaladp0024s0073, Kaladp0024s0087, Kaladp0024s0129, Kaladp0024s0133, Kaladp0024s0145, Kaladp0024s0155, Kaladp0024s0182, Kaladp0024s0191, Kaladp0024s0205,
Kaladp0024s0210, Kaladp0024s0217, Kaladp0024s0223, Kaladp0024s0227, Kaladp0024s0229, Kaladp0024s0243, Kaladp0024s0249, Kaladp0024s0251, Kaladp0024s0271, Kaladp0024s0272, Kaladp0024s0273, Kaladp0024s0274, Kaladp0024s0275, Kaladp0024s0290, Kaladp0024s0292, Kaladp0024s0307, Kaladp0024s0319, Kaladp0024s0324, Kaladp0024s0349, Kaladp0024s0357, Kaladp0024s0358, Kaladp0024s0366, Kaladp0024s0383, Kaladp0024s0386, Kaladp0024s0405,
Kaladp0024s0406, Kaladp0024s0409, Kaladp0024s0421, Kaladp0024s0428, Kaladp0024s0448, Kaladp0024s0471, Kaladp0024s0481, Kaladp0024s0490, Kaladp0024s0494, Kaladp0024s0499, Kaladp0024s0502, Kaladp0024s0504, Kaladp0024s0505, Kaladp0024s0506, Kaladp0024s0509, Kaladp0024s0517, Kaladp0024s0526, Kaladp0024s0530, Kaladp0024s0534, Kaladp0024s0555, Kaladp0024s0586, Kaladp0024s0630, Kaladp0024s0636, Kaladp0024s0690, Kaladp0024s0698,
Kaladp0024s0711, Kaladp0024s0712, Kaladp0024s0718, Kaladp0024s0729, Kaladp0024s0742, Kaladp0024s0744, Kaladp0024s0754, Kaladp0024s0765, Kaladp0024s0770, Kaladp0024s0798, Kaladp0024s0809, Kaladp0024s0813, Kaladp0024s0826, Kaladp0024s0835, Kaladp0024s0881, Kaladp0024s0914, Kaladp0024s0917, Kaladp0024s0928, Kaladp0024s0929, Kaladp0024s0943, Kaladp0024s0944, Kaladp0024s0990, Kaladp0025s0045, Kaladp0025s0048, Kaladp0026s0010,
Kaladp0026s0013, Kaladp0026s0014, Kaladp0026s0023, Kaladp0026s0036, Kaladp0026s0058, Kaladp0026s0072, Kaladp0026s0089, Kaladp0026s0099, Kaladp0026s0122, Kaladp0026s0128, Kaladp0027s0001, Kaladp0027s0004, Kaladp0027s0068, Kaladp0028s0025, Kaladp0028s0033, Kaladp0028s0045, Kaladp0028s0049, Kaladp0028s0053, Kaladp0028s0055, Kaladp0028s0061, Kaladp0028s0067, Kaladp0028s0068, Kaladp0028s0069, Kaladp0028s0070, Kaladp0028s0086,
Kaladp0028s0089, Kaladp0028s0092, Kaladp0028s0095, Kaladp0028s0096, Kaladp0028s0097, Kaladp0028s0101, Kaladp0029s0014, Kaladp0029s0015, Kaladp0029s0019, Kaladp0029s0022, Kaladp0029s0030, Kaladp0029s0032, Kaladp0029s0034, Kaladp0029s0047, Kaladp0029s0048, Kaladp0029s0064, Kaladp0029s0071, Kaladp0029s0072, Kaladp0029s0089, Kaladp0029s0103, Kaladp0029s0104, Kaladp0029s0108, Kaladp0029s0114, Kaladp0029s0116, Kaladp0029s0130,
Kaladp0029s0137, Kaladp0029s0147, Kaladp0029s0150, Kaladp0029s0152, Kaladp0029s0153, Kaladp0029s0158, Kaladp0029s0173, Kaladp0030s0021, Kaladp0030s0027, Kaladp0030s0029, Kaladp0030s0044, Kaladp0030s0045, Kaladp0030s0046, Kaladp0030s0049, Kaladp0030s0056, Kaladp0030s0072, Kaladp0030s0077, Kaladp0030s0097, Kaladp0030s0111, Kaladp0030s0112, Kaladp0030s0116, Kaladp0030s0127, Kaladp0030s0152, Kaladp0031s0023, Kaladp0031s0038,
Kaladp0031s0045, Kaladp0031s0046, Kaladp0031s0058, Kaladp0031s0072, Kaladp0031s0094, Kaladp0031s0097, Kaladp0031s0102, Kaladp0031s0114, Kaladp0031s0122, Kaladp0031s0171, Kaladp0032s0026, Kaladp0032s0040, Kaladp0032s0049, Kaladp0032s0067, Kaladp0032s0068, Kaladp0032s0083, Kaladp0032s0115, Kaladp0032s0116, Kaladp0032s0120, Kaladp0032s0126, Kaladp0032s0143, Kaladp0032s0151, Kaladp0032s0173, Kaladp0032s0179, Kaladp0032s0180,
Kaladp0032s0183, Kaladp0032s0184, Kaladp0032s0201, Kaladp0032s0204, Kaladp0032s0224, Kaladp0032s0242, Kaladp0032s0251, Kaladp0032s0260, Kaladp0032s0266, Kaladp0032s0268, Kaladp0032s0269, Kaladp0032s0281, Kaladp0032s0282, Kaladp0032s0285, Kaladp0032s0294, Kaladp0032s0299, Kaladp0032s0322, Kaladp0032s0328, Kaladp0032s0366, Kaladp0032s0367, Kaladp0032s0372, Kaladp0032s0382, Kaladp0032s0398, Kaladp0032s0413, Kaladp0032s0422,
Kaladp0033s0001, Kaladp0033s0002, Kaladp0033s0029, Kaladp0033s0030, Kaladp0033s0031, Kaladp0033s0032, Kaladp0033s0033, Kaladp0033s0066, Kaladp0033s0073, Kaladp0033s0090, Kaladp0033s0103, Kaladp0033s0106, Kaladp0033s0124, Kaladp0033s0125, Kaladp0033s0137, Kaladp0033s0157, Kaladp0033s0164, Kaladp0033s0165, Kaladp0033s0166, Kaladp0033s0192, Kaladp0033s0206, Kaladp0033s0228, Kaladp0033s0239, Kaladp0033s0242, Kaladp0033s0243,
Kaladp0033s0245, Kaladp0033s0267, Kaladp0033s0281, Kaladp0033s0291, Kaladp0033s0298, Kaladp0033s0304, Kaladp0033s0315, Kaladp0033s0321, Kaladp0033s0322, Kaladp0034s0012, Kaladp0034s0019, Kaladp0034s0038, Kaladp0034s0041, Kaladp0034s0046, Kaladp0034s0054, Kaladp0034s0055, Kaladp0034s0059, Kaladp0034s0060, Kaladp0034s0066, Kaladp0034s0072, Kaladp0034s0075, Kaladp0034s0096, Kaladp0034s0112, Kaladp0034s0118, Kaladp0034s0141,
Kaladp0034s0144, Kaladp0034s0147, Kaladp0034s0149, Kaladp0034s0165, Kaladp0034s0180, Kaladp0034s0183, Kaladp0034s0191, Kaladp0034s0197, Kaladp0034s0202, Kaladp0034s0207, Kaladp0035s0006, Kaladp0035s0010, Kaladp0035s0018, Kaladp0035s0023, Kaladp0035s0031, Kaladp0035s0039, Kaladp0035s0055, Kaladp0035s0066, Kaladp0035s0073, Kaladp0035s0086, Kaladp0036s0006, Kaladp0036s0025, Kaladp0036s0036, Kaladp0036s0062, Kaladp0036s0063,
Kaladp0036s0064, Kaladp0036s0077, Kaladp0036s0079, Kaladp0036s0087, Kaladp0036s0091, Kaladp0036s0096, Kaladp0036s0101, Kaladp0036s0120, Kaladp0036s0123, Kaladp0036s0128, Kaladp0036s0134, Kaladp0036s0142, Kaladp0036s0203, Kaladp0036s0204, Kaladp0036s0216, Kaladp0036s0217, Kaladp0036s0221, Kaladp0036s0237, Kaladp0036s0255, Kaladp0036s0289, Kaladp0036s0291, Kaladp0036s0295, Kaladp0036s0301, Kaladp0036s0302, Kaladp0036s0304,
Kaladp0036s0316, Kaladp0037s0004, Kaladp0037s0006, Kaladp0037s0014, Kaladp0037s0018, Kaladp0037s0020, Kaladp0037s0032, Kaladp0037s0036, Kaladp0037s0039, Kaladp0037s0042, Kaladp0037s0043, Kaladp0037s0051, Kaladp0037s0054, Kaladp0037s0061, Kaladp0037s0098, Kaladp0037s0103, Kaladp0037s0108, Kaladp0037s0124, Kaladp0037s0125, Kaladp0037s0131, Kaladp0037s0134, Kaladp0037s0135, Kaladp0037s0153, Kaladp0037s0159, Kaladp0037s0161,
Kaladp0037s0166, Kaladp0037s0178, Kaladp0037s0180, Kaladp0037s0188, Kaladp0037s0192, Kaladp0037s0196, Kaladp0037s0205, Kaladp0037s0213, Kaladp0037s0216, Kaladp0037s0222, Kaladp0037s0232, Kaladp0037s0237, Kaladp0037s0247, Kaladp0037s0262, Kaladp0037s0272, Kaladp0037s0287, Kaladp0037s0288, Kaladp0037s0290, Kaladp0037s0291, Kaladp0037s0300, Kaladp0037s0332, Kaladp0037s0335, Kaladp0037s0348, Kaladp0037s0357, Kaladp0037s0363,
Kaladp0037s0385, Kaladp0037s0388, Kaladp0037s0390, Kaladp0037s0396, Kaladp0037s0407, Kaladp0037s0413, Kaladp0037s0417, Kaladp0037s0419, Kaladp0037s0420, Kaladp0037s0423, Kaladp0037s0427, Kaladp0037s0430, Kaladp0037s0431, Kaladp0037s0439, Kaladp0037s0458, Kaladp0037s0470, Kaladp0037s0488, Kaladp0037s0504, Kaladp0037s0509, Kaladp0038s0021, Kaladp0038s0037, Kaladp0038s0066, Kaladp0038s0081, Kaladp0038s0102, Kaladp0038s0110,
Kaladp0038s0141, Kaladp0039s0020, Kaladp0039s0052, Kaladp0039s0068, Kaladp0039s0100, Kaladp0039s0117, Kaladp0039s0132, Kaladp0039s0143, Kaladp0039s0148, Kaladp0039s0170, Kaladp0039s0171, Kaladp0039s0188, Kaladp0039s0192, Kaladp0039s0196, Kaladp0039s0200, Kaladp0039s0211, Kaladp0039s0219, Kaladp0039s0245, Kaladp0039s0249, Kaladp0039s0251, Kaladp0039s0255, Kaladp0039s0267, Kaladp0039s0274, Kaladp0039s0278, Kaladp0039s0298,
Kaladp0039s0302, Kaladp0039s0336, Kaladp0039s0370, Kaladp0039s0371, Kaladp0039s0373, Kaladp0039s0389, Kaladp0039s0421, Kaladp0039s0427, Kaladp0039s0443, Kaladp0039s0461, Kaladp0039s0468, Kaladp0039s0469, Kaladp0039s0481, Kaladp0039s0482, Kaladp0039s0524, Kaladp0039s0531, Kaladp0039s0543, Kaladp0039s0558, Kaladp0039s0567, Kaladp0039s0592, Kaladp0039s0593, Kaladp0039s0596, Kaladp0039s0599, Kaladp0039s0633, Kaladp0039s0634,
Kaladp0039s0640, Kaladp0039s0654, Kaladp0039s0658, Kaladp0039s0662, Kaladp0039s0666, Kaladp0039s0669, Kaladp0039s0670, Kaladp0039s0673, Kaladp0039s0684, Kaladp0039s0686, Kaladp0039s0688, Kaladp0039s0702, Kaladp0039s0711, Kaladp0039s0730, Kaladp0039s0731, Kaladp0039s0734, Kaladp0039s0740, Kaladp0039s0748, Kaladp0040s0008, Kaladp0040s0024, Kaladp0040s0058, Kaladp0040s0081, Kaladp0040s0103, Kaladp0040s0114, Kaladp0040s0119,
Kaladp0040s0138, Kaladp0040s0149, Kaladp0040s0158, Kaladp0040s0176, Kaladp0040s0199, Kaladp0040s0204, Kaladp0040s0222, Kaladp0040s0223, Kaladp0040s0228, Kaladp0040s0235, Kaladp0040s0237, Kaladp0040s0238, Kaladp0040s0248, Kaladp0040s0253, Kaladp0040s0257, Kaladp0040s0260, Kaladp0040s0261, Kaladp0040s0283, Kaladp0040s0287, Kaladp0040s0324, Kaladp0040s0325, Kaladp0040s0335, Kaladp0040s0365, Kaladp0040s0376, Kaladp0040s0380,
Kaladp0040s0388, Kaladp0040s0400, Kaladp0040s0418, Kaladp0040s0424, Kaladp0040s0440, Kaladp0040s0478, Kaladp0040s0479, Kaladp0040s0484, Kaladp0040s0497, Kaladp0040s0501, Kaladp0040s0510, Kaladp0040s0532, Kaladp0040s0550, Kaladp0040s0580, Kaladp0040s0583, Kaladp0040s0590, Kaladp0040s0606, Kaladp0040s0623, Kaladp0040s0627, Kaladp0040s0650, Kaladp0040s0651, Kaladp0040s0669, Kaladp0040s0683, Kaladp0040s0685, Kaladp0040s0710,
Kaladp0040s0713, Kaladp0040s0714, Kaladp0040s0718, Kaladp0040s0728, Kaladp0040s0751, Kaladp0041s0005, Kaladp0041s0013, Kaladp0041s0016, Kaladp0041s0028, Kaladp0041s0033, Kaladp0041s0034, Kaladp0041s0037, Kaladp0041s0043, Kaladp0041s0052, Kaladp0042s0007, Kaladp0042s0011, Kaladp0042s0039, Kaladp0042s0041, Kaladp0042s0047, Kaladp0042s0050, Kaladp0042s0067, Kaladp0042s0078, Kaladp0042s0089, Kaladp0042s0091, Kaladp0042s0095,
Kaladp0042s0096, Kaladp0042s0105, Kaladp0042s0123, Kaladp0042s0128, Kaladp0042s0137, Kaladp0042s0138, Kaladp0042s0141, Kaladp0042s0142, Kaladp0042s0181, Kaladp0042s0221, Kaladp0042s0255, Kaladp0042s0262, Kaladp0042s0269, Kaladp0042s0270, Kaladp0042s0284, Kaladp0042s0288, Kaladp0042s0314, Kaladp0042s0331, Kaladp0042s0351, Kaladp0042s0356, Kaladp0042s0357, Kaladp0042s0367, Kaladp0042s0385, Kaladp0043s0022, Kaladp0043s0053,
Kaladp0043s0055, Kaladp0043s0066, Kaladp0043s0105, Kaladp0043s0113, Kaladp0043s0115, Kaladp0043s0127, Kaladp0043s0128, Kaladp0043s0132, Kaladp0043s0145, Kaladp0043s0147, Kaladp0043s0189, Kaladp0043s0192, Kaladp0043s0200, Kaladp0043s0201, Kaladp0043s0204, Kaladp0043s0206, Kaladp0043s0208, Kaladp0043s0210, Kaladp0043s0224, Kaladp0043s0245, Kaladp0043s0252, Kaladp0043s0273, Kaladp0043s0275, Kaladp0043s0287, Kaladp0044s0011,
Kaladp0044s0033, Kaladp0044s0034, Kaladp0044s0061, Kaladp0044s0065, Kaladp0044s0067, Kaladp0044s0075, Kaladp0045s0008, Kaladp0045s0016, Kaladp0045s0019, Kaladp0045s0022, Kaladp0045s0033, Kaladp0045s0036, Kaladp0045s0037, Kaladp0045s0043, Kaladp0045s0046, Kaladp0045s0054, Kaladp0045s0064, Kaladp0045s0086, Kaladp0045s0088, Kaladp0045s0089, Kaladp0045s0092, Kaladp0045s0107, Kaladp0045s0116, Kaladp0045s0121, Kaladp0045s0124,
Kaladp0045s0127, Kaladp0045s0161, Kaladp0045s0162, Kaladp0045s0178, Kaladp0045s0202, Kaladp0045s0204, Kaladp0045s0206, Kaladp0045s0213, Kaladp0045s0217, Kaladp0045s0232, Kaladp0045s0234, Kaladp0045s0237, Kaladp0045s0246, Kaladp0045s0258, Kaladp0045s0259, Kaladp0045s0264, Kaladp0045s0265, Kaladp0045s0282, Kaladp0045s0290, Kaladp0045s0339, Kaladp0045s0350, Kaladp0045s0351, Kaladp0045s0356, Kaladp0045s0370, Kaladp0045s0378,
Kaladp0045s0407, Kaladp0045s0419, Kaladp0045s0420, Kaladp0045s0438, Kaladp0045s0451, Kaladp0045s0464, Kaladp0045s0480, Kaladp0045s0528, Kaladp0045s0533, Kaladp0046s0014, Kaladp0046s0019, Kaladp0046s0024, Kaladp0046s0036, Kaladp0046s0049, Kaladp0046s0082, Kaladp0046s0090, Kaladp0046s0092, Kaladp0046s0093, Kaladp0046s0094, Kaladp0046s0108, Kaladp0046s0112, Kaladp0046s0115, Kaladp0046s0116, Kaladp0046s0121, Kaladp0046s0126,
Kaladp0046s0131, Kaladp0046s0141, Kaladp0046s0142, Kaladp0046s0143, Kaladp0046s0150, Kaladp0046s0164, Kaladp0046s0172, Kaladp0046s0180, Kaladp0046s0198, Kaladp0046s0230, Kaladp0046s0235, Kaladp0046s0259, Kaladp0046s0269, Kaladp0046s0275, Kaladp0046s0290, Kaladp0046s0291, Kaladp0046s0300, Kaladp0046s0312, Kaladp0046s0327, Kaladp0046s0341, Kaladp0047s0002, Kaladp0047s0003, Kaladp0047s0010, Kaladp0047s0013, Kaladp0047s0016,
Kaladp0047s0020, Kaladp0047s0024, Kaladp0047s0025, Kaladp0047s0036, Kaladp0047s0037, Kaladp0047s0043, Kaladp0047s0045, Kaladp0047s0059, Kaladp0047s0060, Kaladp0047s0069, Kaladp0047s0074, Kaladp0047s0075, Kaladp0047s0082, Kaladp0047s0091, Kaladp0047s0100, Kaladp0047s0101, Kaladp0047s0104, Kaladp0047s0124, Kaladp0047s0128, Kaladp0047s0129, Kaladp0047s0148, Kaladp0047s0161, Kaladp0047s0162, Kaladp0047s0163, Kaladp0047s0164,
Kaladp0047s0170, Kaladp0047s0178, Kaladp0047s0185, Kaladp0047s0191, Kaladp0047s0192, Kaladp0047s0207, Kaladp0047s0211, Kaladp0047s0213, Kaladp0047s0229, Kaladp0047s0234, Kaladp0047s0245, Kaladp0047s0264, Kaladp0047s0269, Kaladp0047s0271, Kaladp0048s0007, Kaladp0048s0008, Kaladp0048s0023, Kaladp0048s0037, Kaladp0048s0045, Kaladp0048s0059, Kaladp0048s0063, Kaladp0048s0067, Kaladp0048s0069, Kaladp0048s0079, Kaladp0048s0080,
Kaladp0048s0093, Kaladp0048s0097, Kaladp0048s0099, Kaladp0048s0106, Kaladp0048s0117, Kaladp0048s0141, Kaladp0048s0164, Kaladp0048s0167, Kaladp0048s0168, Kaladp0048s0175, Kaladp0048s0183, Kaladp0048s0210, Kaladp0048s0222, Kaladp0048s0230, Kaladp0048s0235, Kaladp0048s0244, Kaladp0048s0252, Kaladp0048s0253, Kaladp0048s0265, Kaladp0048s0285, Kaladp0048s0336, Kaladp0048s0339, Kaladp0048s0351, Kaladp0048s0352, Kaladp0048s0355,
Kaladp0048s0362, Kaladp0048s0370, Kaladp0048s0371, Kaladp0048s0378, Kaladp0048s0404, Kaladp0048s0418, Kaladp0048s0430, Kaladp0048s0432, Kaladp0048s0444, Kaladp0048s0478, Kaladp0048s0484, Kaladp0048s0491, Kaladp0048s0500, Kaladp0048s0507, Kaladp0048s0513, Kaladp0048s0515, Kaladp0048s0524, Kaladp0048s0528, Kaladp0048s0538, Kaladp0048s0554, Kaladp0048s0561, Kaladp0048s0574, Kaladp0048s0583, Kaladp0048s0590, Kaladp0048s0654,
Kaladp0048s0657, Kaladp0048s0659, Kaladp0048s0660, Kaladp0048s0661, Kaladp0048s0673, Kaladp0048s0675, Kaladp0048s0690, Kaladp0048s0692, Kaladp0048s0693, Kaladp0048s0715, Kaladp0048s0720, Kaladp0048s0755, Kaladp0048s0762, Kaladp0048s0793, Kaladp0048s0812, Kaladp0048s0839, Kaladp0048s0844, Kaladp0048s0862, Kaladp0048s0864, Kaladp0048s0878, Kaladp0048s0896, Kaladp0048s0899, Kaladp0048s0901, Kaladp0048s0908, Kaladp0048s0911,
Kaladp0048s0934, Kaladp0048s0936, Kaladp0048s0937, Kaladp0048s0959, Kaladp0049s0008, Kaladp0049s0024, Kaladp0049s0033, Kaladp0049s0034, Kaladp0049s0037, Kaladp0049s0041, Kaladp0049s0042, Kaladp0049s0069, Kaladp0050s0004, Kaladp0050s0040, Kaladp0050s0043, Kaladp0050s0044, Kaladp0050s0050, Kaladp0050s0055, Kaladp0050s0062, Kaladp0050s0081, Kaladp0050s0093, Kaladp0050s0099, Kaladp0050s0100, Kaladp0050s0109, Kaladp0050s0110,
Kaladp0050s0111, Kaladp0050s0115, Kaladp0050s0121, Kaladp0050s0125, Kaladp0050s0142, Kaladp0050s0157, Kaladp0050s0180, Kaladp0050s0185, Kaladp0050s0192, Kaladp0050s0197, Kaladp0050s0205, Kaladp0050s0213, Kaladp0050s0215, Kaladp0050s0217, Kaladp0050s0218, Kaladp0050s0222, Kaladp0050s0225, Kaladp0050s0227, Kaladp0050s0230, Kaladp0050s0250, Kaladp0050s0264, Kaladp0050s0281, Kaladp0050s0285, Kaladp0050s0304, Kaladp0050s0307,
Kaladp0050s0315, Kaladp0050s0341, Kaladp0050s0342, Kaladp0050s0344, Kaladp0050s0349, Kaladp0051s0018, Kaladp0051s0039, Kaladp0051s0051, Kaladp0051s0054, Kaladp0051s0058, Kaladp0051s0065, Kaladp0051s0070, Kaladp0051s0077, Kaladp0051s0079, Kaladp0051s0086, Kaladp0051s0088, Kaladp0052s0003, Kaladp0052s0004, Kaladp0052s0005, Kaladp0052s0009, Kaladp0052s0010, Kaladp0052s0027, Kaladp0053s0001, Kaladp0053s0012, Kaladp0053s0016,
Kaladp0053s0018, Kaladp0053s0029, Kaladp0053s0064, Kaladp0053s0080, Kaladp0053s0084, Kaladp0053s0089, Kaladp0053s0091, Kaladp0053s0092, Kaladp0053s0106, Kaladp0053s0127, Kaladp0053s0132, Kaladp0053s0135, Kaladp0053s0148, Kaladp0053s0153, Kaladp0053s0160, Kaladp0053s0173, Kaladp0053s0175, Kaladp0053s0176, Kaladp0053s0177, Kaladp0053s0178, Kaladp0053s0181, Kaladp0053s0184, Kaladp0053s0205, Kaladp0053s0208, Kaladp0053s0213,
Kaladp0053s0227, Kaladp0053s0228, Kaladp0053s0242, Kaladp0053s0248, Kaladp0053s0255, Kaladp0053s0263, Kaladp0053s0265, Kaladp0053s0307, Kaladp0053s0309, Kaladp0053s0341, Kaladp0053s0348, Kaladp0053s0358, Kaladp0053s0360, Kaladp0053s0368, Kaladp0053s0382, Kaladp0053s0389, Kaladp0053s0399, Kaladp0053s0400, Kaladp0053s0403, Kaladp0053s0418, Kaladp0053s0422, Kaladp0053s0425, Kaladp0053s0426, Kaladp0053s0446, Kaladp0053s0454,
Kaladp0053s0466, Kaladp0053s0475, Kaladp0053s0487, Kaladp0053s0508, Kaladp0053s0516, Kaladp0053s0517, Kaladp0053s0518, Kaladp0053s0523, Kaladp0053s0527, Kaladp0053s0536, Kaladp0053s0546, Kaladp0053s0548, Kaladp0053s0549, Kaladp0053s0553, Kaladp0053s0582, Kaladp0053s0601, Kaladp0053s0610, Kaladp0053s0632, Kaladp0053s0646, Kaladp0053s0652, Kaladp0053s0655, Kaladp0053s0685, Kaladp0053s0687, Kaladp0053s0697, Kaladp0054s0005,
Kaladp0054s0031, Kaladp0054s0038, Kaladp0054s0047, Kaladp0055s0011, Kaladp0055s0048, Kaladp0055s0059, Kaladp0055s0064, Kaladp0055s0072, Kaladp0055s0075, Kaladp0055s0083, Kaladp0055s0084, Kaladp0055s0091, Kaladp0055s0094, Kaladp0055s0095, Kaladp0055s0103, Kaladp0055s0110, Kaladp0055s0123, Kaladp0055s0125, Kaladp0055s0126, Kaladp0055s0154, Kaladp0055s0179, Kaladp0055s0181, Kaladp0055s0202, Kaladp0055s0209, Kaladp0055s0210
